Regulon: LOC107814854 targets
Species: Nicotiana tabacum
Database: PlantRegMap

Genes with the motif in their promoter (1271):
LOC107758936, LOC107759073, LOC107759149, LOC107759193, LOC107759206, LOC107759241, LOC107759247, LOC107759279, LOC107759304, LOC107759334, LOC107759365, LOC107759414, LOC107759501, LOC107759617, LOC107759642, LOC107759676, LOC107759775, LOC107759854, LOC107759884, LOC107759889, LOC107760055, LOC107760208, LOC107760249, LOC107760597, LOC107760614,
LOC107760659, LOC107760682, LOC107760813, LOC107760847, LOC107760905, LOC107760921, LOC107760956, LOC107760975, LOC107761139, LOC107761140, LOC107761161, LOC107761244, LOC107761261, LOC107761312, LOC107761313, LOC107761397, LOC107761406, LOC107761599, LOC107761999, LOC107762136, LOC107762194, LOC107762236, LOC107762368, LOC107762462, LOC107762560,
LOC107762576, LOC107762578, LOC107762610, LOC107762700, LOC107762828, LOC107762846, LOC107762857, LOC107762875, LOC107762876, LOC107762877, LOC107762917, LOC107762919, LOC107762950, LOC107762960, LOC107763002, LOC107763035, LOC107763075, LOC107763089, LOC107763109, LOC107763233, LOC107763292, LOC107763303, LOC107763363, LOC107763659, LOC107763713,
LOC107763793, LOC107763826, LOC107763841, LOC107764027, LOC107764050, LOC107764057, LOC107764109, LOC107764209, LOC107764395, LOC107764432, LOC107764464, LOC107764526, LOC107764534, LOC107764537, LOC107764620, LOC107764803, LOC107764847, LOC107764945, LOC107765072, LOC107765176, LOC107765185, LOC107765205, LOC107765218, LOC107765276, LOC107765378,
LOC107765382, LOC107765400, LOC107765446, LOC107765494, LOC107765527, LOC107765620, LOC107765677, LOC107765682, LOC107765707, LOC107765848, LOC107765855, LOC107765912, LOC107765941, LOC107766119, LOC107766122, LOC107766175, LOC107766238, LOC107766273, LOC107766383, LOC107766450, LOC107766463, LOC107766465, LOC107766485, LOC107766526, LOC107766537,
LOC107766599, LOC107766695, LOC107766699, LOC107766733, LOC107767046, LOC107767083, LOC107767094, LOC107767176, LOC107767293, LOC107767345, LOC107767712, LOC107767726, LOC107767769, LOC107767809, LOC107767831, LOC107767840, LOC107767885, LOC107767949, LOC107768035, LOC107768054, LOC107768152, LOC107768267, LOC107768278, LOC107768359, LOC107768385,
LOC107768480, LOC107768611, LOC107768710, LOC107768733, LOC107768748, LOC107768768, LOC107769000, LOC107769207, LOC107769209, LOC107769230, LOC107769294, LOC107769297, LOC107769298, LOC107769311, LOC107769340, LOC107769356, LOC107769469, LOC107769572, LOC107769671, LOC107769801, LOC107769805, LOC107769916, LOC107769932, LOC107769940, LOC107769959,
LOC107770037, LOC107770044, LOC107770112, LOC107770237, LOC107770262, LOC107770299, LOC107770482, LOC107770744, LOC107770758, LOC107770802, LOC107770834, LOC107770856, LOC107770888, LOC107770985, LOC107771004, LOC107771081, LOC107771176, LOC107771227, LOC107771264, LOC107771283, LOC107771457, LOC107771562, LOC107771701, LOC107771972, LOC107772059,
LOC107772153, LOC107772423, LOC107772565, LOC107772702, LOC107772763, LOC107772908, LOC107772911, LOC107772976, LOC107773091, LOC107773157, LOC107773306, LOC107773363, LOC107773418, LOC107773436, LOC107773493, LOC107773513, LOC107773524, LOC107773740, LOC107773754, LOC107773946, LOC107773966, LOC107773985, LOC107774014, LOC107774078, LOC107774090,
LOC107774111, LOC107774133, LOC107774160, LOC107774258, LOC107774316, LOC107774388, LOC107774448, LOC107774463, LOC107774553, LOC107774596, LOC107774632, LOC107774780, LOC107774831, LOC107774943, LOC107774979, LOC107774993, LOC107775057, LOC107775081, LOC107775096, LOC107775147, LOC107775198, LOC107775222, LOC107775237, LOC107775248, LOC107775294,
LOC107775374, LOC107775379, LOC107775431, LOC107775547, LOC107775556, LOC107775635, LOC107775721, LOC107775734, LOC107775736, LOC107775748, LOC107775790, LOC107775805, LOC107775850, LOC107775934, LOC107775963, LOC107775985, LOC107776013, LOC107776036, LOC107776051, LOC107776055, LOC107776067, LOC107776182, LOC107776274, LOC107776300, LOC107776343,
LOC107776471, LOC107776537, LOC107776568, LOC107776578, LOC107776583, LOC107776707, LOC107776763, LOC107776826, LOC107776850, LOC107776978, LOC107777050, LOC107777094, LOC107777126, LOC107777129, LOC107777203, LOC107777208, LOC107777228, LOC107777231, LOC107777253, LOC107777315, LOC107777392, LOC107777441, LOC107777458, LOC107777512, LOC107777513,
LOC107777542, LOC107777592, LOC107777646, LOC107777737, LOC107777761, LOC107777915, LOC107777925, LOC107777962, LOC107778067, LOC107778148, LOC107778194, LOC107778219, LOC107778257, LOC107778386, LOC107778475, LOC107778608, LOC107778612, LOC107778703, LOC107778819, LOC107778841, LOC107778915, LOC107778978, LOC107779004, LOC107779112, LOC107779120,
LOC107779124, LOC107779265, LOC107779421, LOC107779490, LOC107779491, LOC107779517, LOC107779647, LOC107779805, LOC107779813, LOC107779888, LOC107779904, LOC107780080, LOC107780169, LOC107780197, LOC107780214, LOC107780272, LOC107780294, LOC107780315, LOC107780413, LOC107780437, LOC107780481, LOC107780508, LOC107780603, LOC107780623, LOC107780628,
LOC107780668, LOC107780682, LOC107780722, LOC107780798, LOC107780803, LOC107780886, LOC107780922, LOC107780941, LOC107780944, LOC107780947, LOC107780948, LOC107780969, LOC107780984, LOC107781109, LOC107781135, LOC107781238, LOC107781266, LOC107781298, LOC107781342, LOC107781407, LOC107781432, LOC107781436, LOC107781442, LOC107781483, LOC107781537,
LOC107781616, LOC107781637, LOC107781644, LOC107781663, LOC107781689, LOC107781779, LOC107781810, LOC107781833, LOC107781860, LOC107781879, LOC107781966, LOC107782020, LOC107782082, LOC107782102, LOC107782183, LOC107782256, LOC107782353, LOC107782464, LOC107782505, LOC107782671, LOC107782693, LOC107782750, LOC107782754, LOC107782765, LOC107782769,
LOC107782833, LOC107782915, LOC107782945, LOC107782968, LOC107782969, LOC107783137, LOC107783165, LOC107783190, LOC107783195, LOC107783206, LOC107783234, LOC107783284, LOC107783308, LOC107783309, LOC107783328, LOC107783468, LOC107783497, LOC107783543, LOC107783553, LOC107783562, LOC107783567, LOC107783652, LOC107783697, LOC107783950, LOC107783953,
LOC107784076, LOC107784144, LOC107784173, LOC107784268, LOC107784372, LOC107784373, LOC107784402, LOC107784422, LOC107784519, LOC107784538, LOC107784693, LOC107784777, LOC107784841, LOC107784981, LOC107785068, LOC107785096, LOC107785199, LOC107785208, LOC107785234, LOC107785336, LOC107785419, LOC107785429, LOC107785832, LOC107785842, LOC107785862,
LOC107785863, LOC107785907, LOC107785994, LOC107786023, LOC107786145, LOC107786184, LOC107786208, LOC107786240, LOC107786251, LOC107786262, LOC107786304, LOC107786319, LOC107786372, LOC107786378, LOC107786387, LOC107786459, LOC107786572, LOC107786595, LOC107786675, LOC107786698, LOC107786753, LOC107786772, LOC107786795, LOC107786882, LOC107786968,
LOC107787001, LOC107787052, LOC107787148, LOC107787168, LOC107787180, LOC107787200, LOC107787330, LOC107787371, LOC107787482, LOC107787485, LOC107787622, LOC107787659, LOC107787824, LOC107787908, LOC107787931, LOC107787933, LOC107787976, LOC107787986, LOC107788134, LOC107788135, LOC107788196, LOC107788254, LOC107788320, LOC107788344, LOC107788393,
LOC107788545, LOC107788670, LOC107788675, LOC107788677, LOC107788682, LOC107788713, LOC107788728, LOC107788771, LOC107788840, LOC107788848, LOC107788939, LOC107789041, LOC107789134, LOC107789233, LOC107789239, LOC107789322, LOC107789353, LOC107789440, LOC107789500, LOC107789563, LOC107789593, LOC107789597, LOC107789788, LOC107789800, LOC107789836,
LOC107789881, LOC107789911, LOC107789999, LOC107790119, LOC107790163, LOC107790193, LOC107790291, LOC107790312, LOC107790393, LOC107790437, LOC107790603, LOC107790624, LOC107790626, LOC107790653, LOC107790834, LOC107790944, LOC107791051, LOC107791191, LOC107791276, LOC107791332, LOC107791352, LOC107791359, LOC107791453, LOC107791475, LOC107791526,
LOC107791579, LOC107791693, LOC107791802, LOC107791825, LOC107791947, LOC107791962, LOC107791969, LOC107791977, LOC107792020, LOC107792050, LOC107792069, LOC107792084, LOC107792088, LOC107792158, LOC107792258, LOC107792281, LOC107792310, LOC107792334, LOC107792374, LOC107792395, LOC107792410, LOC107792433, LOC107792454, LOC107792462, LOC107792504,
LOC107792563, LOC107792590, LOC107792661, LOC107792711, LOC107792730, LOC107792765, LOC107792771, LOC107792925, LOC107792983, LOC107793002, LOC107793016, LOC107793029, LOC107793165, LOC107793191, LOC107793228, LOC107793273, LOC107793322, LOC107793328, LOC107793432, LOC107793525, LOC107793567, LOC107793578, LOC107793672, LOC107793682, LOC107793741,
LOC107793794, LOC107793891, LOC107794034, LOC107794066, LOC107794222, LOC107794227, LOC107794253, LOC107794267, LOC107794314, LOC107794323, LOC107794344, LOC107794357, LOC107794376, LOC107794377, LOC107794533, LOC107794535, LOC107794539, LOC107794632, LOC107794713, LOC107794809, LOC107794834, LOC107795057, LOC107795098, LOC107795113, LOC107795146,
LOC107795200, LOC107795201, LOC107795283, LOC107795290, LOC107795339, LOC107795502, LOC107795642, LOC107795673, LOC107795740, LOC107795759, LOC107795839, LOC107796007, LOC107796088, LOC107796090, LOC107796206, LOC107796211, LOC107796272, LOC107796324, LOC107796332, LOC107796414, LOC107796480, LOC107796605, LOC107796647, LOC107796740, LOC107796779,
LOC107796865, LOC107796906, LOC107796919, LOC107797039, LOC107797074, LOC107797167, LOC107797265, LOC107797348, LOC107797511, LOC107797752, LOC107797810, LOC107797925, LOC107797929, LOC107797949, LOC107797974, LOC107798005, LOC107798168, LOC107798235, LOC107798245, LOC107798364, LOC107798407, LOC107798525, LOC107798612, LOC107798651, LOC107798718,
LOC107798784, LOC107798825, LOC107798871, LOC107799017, LOC107799023, LOC107799066, LOC107799096, LOC107799120, LOC107799158, LOC107799172, LOC107799360, LOC107799421, LOC107799433, LOC107799451, LOC107799547, LOC107799624, LOC107799748, LOC107799944, LOC107800076, LOC107800085, LOC107800219, LOC107800265, LOC107800408, LOC107800426, LOC107800466,
LOC107800492, LOC107800500, LOC107800620, LOC107800644, LOC107800664, LOC107800671, LOC107800748, LOC107800804, LOC107800852, LOC107800928, LOC107801080, LOC107801085, LOC107801108, LOC107801146, LOC107801189, LOC107801198, LOC107801199, LOC107801232, LOC107801253, LOC107801270, LOC107801287, LOC107801306, LOC107801341, LOC107801385, LOC107801485,
LOC107801504, LOC107801529, LOC107801553, LOC107801678, LOC107801687, LOC107801820, LOC107802021, LOC107802044, LOC107802065, LOC107802131, LOC107802185, LOC107802244, LOC107802280, LOC107802281, LOC107802426, LOC107802456, LOC107802459, LOC107802482, LOC107802504, LOC107802534, LOC107802535, LOC107802619, LOC107802794, LOC107802931, LOC107802991,
LOC107803077, LOC107803210, LOC107803382, LOC107803538, LOC107803544, LOC107803652, LOC107803688, LOC107803768, LOC107803772, LOC107803781, LOC107803845, LOC107803958, LOC107804024, LOC107804070, LOC107804123, LOC107804301, LOC107804380, LOC107804409, LOC107804437, LOC107804465, LOC107804528, LOC107804572, LOC107804658, LOC107804727, LOC107804786,
LOC107804854, LOC107804871, LOC107804936, LOC107804945, LOC107804982, LOC107804994, LOC107805012, LOC107805014, LOC107805031, LOC107805142, LOC107805160, LOC107805314, LOC107805323, LOC107805401, LOC107805435, LOC107805437, LOC107805465, LOC107805550, LOC107805583, LOC107805596, LOC107805671, LOC107805777, LOC107805855, LOC107805880, LOC107805907,
LOC107806031, LOC107806113, LOC107806185, LOC107806238, LOC107806257, LOC107806464, LOC107806478, LOC107806545, LOC107806659, LOC107806673, LOC107807043, LOC107807066, LOC107807279, LOC107807311, LOC107807330, LOC107807341, LOC107807425, LOC107807500, LOC107807555, LOC107807560, LOC107807568, LOC107807599, LOC107807618, LOC107807648, LOC107807668,
LOC107807693, LOC107807744, LOC107807844, LOC107807895, LOC107807980, LOC107808005, LOC107808061, LOC107808117, LOC107808119, LOC107808121, LOC107808143, LOC107808164, LOC107808203, LOC107808212, LOC107808236, LOC107808267, LOC107808326, LOC107808355, LOC107808375, LOC107808424, LOC107808457, LOC107808460, LOC107808686, LOC107808687, LOC107808769,
LOC107808783, LOC107808812, LOC107808852, LOC107808902, LOC107809091, LOC107809163, LOC107809181, LOC107809198, LOC107809259, LOC107809265, LOC107809282, LOC107809351, LOC107809355, LOC107809455, LOC107809727, LOC107809736, LOC107809757, LOC107809760, LOC107809828, LOC107809832, LOC107809851, LOC107809856, LOC107809869, LOC107809960, LOC107809969,
LOC107809990, LOC107809993, LOC107810058, LOC107810075, LOC107810184, LOC107810221, LOC107810232, LOC107810285, LOC107810326, LOC107810357, LOC107810532, LOC107810601, LOC107810670, LOC107810836, LOC107810873, LOC107810876, LOC107810916, LOC107811004, LOC107811019, LOC107811059, LOC107811094, LOC107811210, LOC107811304, LOC107811377, LOC107811396,
LOC107811484, LOC107811563, LOC107811604, LOC107811624, LOC107811832, LOC107811889, LOC107811972, LOC107811977, LOC107811994, LOC107811997, LOC107812005, LOC107812046, LOC107812084, LOC107812130, LOC107812348, LOC107812417, LOC107812421, LOC107812424, LOC107812455, LOC107812507, LOC107812630, LOC107812640, LOC107812686, LOC107812733, LOC107812771,
LOC107812892, LOC107812920, LOC107813107, LOC107813182, LOC107813197, LOC107813342, LOC107813442, LOC107813452, LOC107813495, LOC107813542, LOC107813693, LOC107813734, LOC107813736, LOC107813864, LOC107813876, LOC107814198, LOC107814275, LOC107814287, LOC107814290, LOC107814382, LOC107814402, LOC107814404, LOC107814437, LOC107814662, LOC107814676,
LOC107814734, LOC107814764, LOC107814777, LOC107814797, LOC107814998, LOC107815211, LOC107815279, LOC107815414, LOC107815441, LOC107815490, LOC107815508, LOC107815510, LOC107815523, LOC107815595, LOC107815678, LOC107815685, LOC107815933, LOC107815964, LOC107816143, LOC107816299, LOC107816324, LOC107816331, LOC107816364, LOC107816394, LOC107816520,
LOC107816544, LOC107816572, LOC107816586, LOC107816590, LOC107816632, LOC107816650, LOC107816678, LOC107816702, LOC107816706, LOC107816722, LOC107816757, LOC107816910, LOC107816939, LOC107817003, LOC107817063, LOC107817156, LOC107817426, LOC107817446, LOC107817474, LOC107817524, LOC107817607, LOC107817625, LOC107817751, LOC107817806, LOC107817861,
LOC107817868, LOC107818007, LOC107818030, LOC107818052, LOC107818221, LOC107818335, LOC107818344, LOC107818429, LOC107818440, LOC107818477, LOC107818485, LOC107818577, LOC107818620, LOC107818816, LOC107818825, LOC107818847, LOC107818859, LOC107818877, LOC107818892, LOC107818940, LOC107819097, LOC107819134, LOC107819151, LOC107819183, LOC107819233,
LOC107819252, LOC107819257, LOC107819272, LOC107819273, LOC107819274, LOC107819284, LOC107819288, LOC107819295, LOC107819378, LOC107819389, LOC107819484, LOC107819533, LOC107819582, LOC107819593, LOC107819605, LOC107819607, LOC107819623, LOC107819661, LOC107819728, LOC107819816, LOC107819841, LOC107819855, LOC107819899, LOC107819901, LOC107819977,
LOC107820103, LOC107820140, LOC107820163, LOC107820327, LOC107820430, LOC107820490, LOC107820582, LOC107820844, LOC107820957, LOC107820999, LOC107821029, LOC107821049, LOC107821178, LOC107821266, LOC107821710, LOC107821819, LOC107821952, LOC107821995, LOC107822011, LOC107822016, LOC107822019, LOC107822085, LOC107822216, LOC107822313, LOC107822349,
LOC107822353, LOC107822480, LOC107822571, LOC107822725, LOC107822890, LOC107822934, LOC107823007, LOC107823013, LOC107823041, LOC107823065, LOC107823075, LOC107823092, LOC107823168, LOC107823173, LOC107823195, LOC107823230, LOC107823272, LOC107823295, LOC107823299, LOC107823317, LOC107823349, LOC107823438, LOC107823456, LOC107823539, LOC107823595,
LOC107823599, LOC107823603, LOC107823635, LOC107823699, LOC107823772, LOC107823775, LOC107823904, LOC107823956, LOC107824011, LOC107824058, LOC107824071, LOC107824092, LOC107824207, LOC107824225, LOC107824234, LOC107824278, LOC107824288, LOC107824318, LOC107824337, LOC107824381, LOC107824432, LOC107824482, LOC107824537, LOC107824549, LOC107824552,
LOC107824745, LOC107824754, LOC107824804, LOC107824909, LOC107825001, LOC107825230, LOC107825309, LOC107825310, LOC107825321, LOC107825334, LOC107825501, LOC107825510, LOC107825592, LOC107825644, LOC107825688, LOC107825712, LOC107825731, LOC107825773, LOC107825982, LOC107826003, LOC107826234, LOC107826540, LOC107826599, LOC107826770, LOC107826796,
LOC107827007, LOC107827008, LOC107827065, LOC107827096, LOC107827263, LOC107827298, LOC107827371, LOC107827374, LOC107827386, LOC107827442, LOC107827485, LOC107827504, LOC107827736, LOC107827747, LOC107827753, LOC107827765, LOC107827771, LOC107827859, LOC107828024, LOC107828049, LOC107828114, LOC107828117, LOC107828122, LOC107828142, LOC107828147,
LOC107828291, LOC107828304, LOC107828424, LOC107828481, LOC107828529, LOC107828537, LOC107828611, LOC107828642, LOC107828670, LOC107828696, LOC107828767, LOC107828854, LOC107828873, LOC107828945, LOC107828993, LOC107829041, LOC107829042, LOC107829043, LOC107829162, LOC107829213, LOC107829461, LOC107829475, LOC107829549, LOC107829558, LOC107829643,
LOC107829675, LOC107829693, LOC107829695, LOC107829737, LOC107829871, LOC107829906, LOC107829912, LOC107830047, LOC107830099, LOC107830146, LOC107830171, LOC107830228, LOC107830248, LOC107830327, LOC107830359, LOC107830519, LOC107830636, LOC107830637, LOC107830653, LOC107830735, LOC107830749, LOC107830828, LOC107830834, LOC107830900, LOC107830995,
LOC107831002, LOC107831052, LOC107831064, LOC107831151, LOC107831175, LOC107831190, LOC107831208, LOC107831502, LOC107831667, LOC107831677, LOC107831860, LOC107831937, LOC107831987, LOC107831993, LOC107832072, LOC107832151, LOC107832182, LOC107832209, LOC107832234, LOC107832239, LOC107832251, LOC107832261, LOC107832401, LOC107832465, LOC107832513,
LOC107832637, LOC107832638, LOC107832705, nad2, orf107, orf114b, TRNAC-GCA, TRNAE-CUC, TRNAF-GAA, TRNAG-CCC, TRNAI-AAU, TRNAK-UUU, TRNAL-AAG, TRNAL-UAA, TRNAM-CAU, TRNAQ-UUG, TRNAS-GCU, TRNAW-CCA, trnH(gug), trnM, trnV
